Organism: Erigeron canadensis
Source: MapMan bin assignment (PLAZA 5.0)

Genes assigned to this bin (4):
ECA232G4840, ECA232G0248, ECA246G1581, ECA247G2472

MapMan bin: Carbohydrate metabolism > plastidial glycolysis > phosphoglycerate mutase
Identifier: 3.12.6
Parent bin: Carbohydrate metabolism > plastidial glycolysis
